A KEGG organism pathway
Organism: Marinobacter nauticus ATCC 49840 (Prokaryotes > Bacteria > other Gammaproteobacteria > Marinobacter)
Derived from the reference map by orthology, which does not show that the pathway is active here.

## Reaction sequence 1
(1) L-Glutamate => gamma-L-Glutamyl-L-cysteine. ATP + L-Glutamate + L-Cysteine <=> ADP + Orthophosphate + gamma-L-Glutamyl-L-cysteine (R00894, EC 6.3.2.2). Catalysed by glutamate---cysteine ligase: gshA (MARHY0373).
(2) gamma-L-Glutamyl-L-cysteine => Glutathione. ATP + gamma-L-Glutamyl-L-cysteine + Glycine <=> ADP + Orthophosphate + Glutathione (R00497, EC 6.3.2.3). Catalysed by glutathione synthase: gshB (MARHY3670).

## Further reactions
5-Oxoproline => L-Glutamate. ATP + 5-Oxoproline + 2 H2O <=> ADP + Orthophosphate + L-Glutamate (R00251, EC 3.5.2.9). Catalysed by 5-oxoprolinase (ATP-hydrolysing) subunit A: MARHY1774; 5-oxoprolinase (ATP-hydrolysing) subunit C: MARHY1772.
NADPH + Glutathione disulfide => NADP+ + Glutathione. 2 Glutathione + NADP+ <=> Glutathione disulfide + NADPH + H+ (R00115, EC 1.8.1.7). Catalysed by glutathione reductase (NADPH): gor (MARHY2033).
Glutathione => Glutathione disulfide. Hydrogen peroxide + 2 Glutathione <=> Glutathione disulfide + 2 H2O (R00274, EC 1.11.1.9). Catalysed by glutathione peroxidase: bsaA (MARHY0319), gpo (MARHY1535).
Glutathione => Cys-Gly + L-Glutamate. Glutathione + H2O <=> Cys-Gly + L-Glutamate (R00494, EC 3.4.19.13). Catalysed by gamma-glutamyltranspeptidase / glutathione hydrolase: MARHY2262.
Cys-Gly => Glycine + L-Cysteine. Cys-Gly + H2O <=> L-Cysteine + Glycine (R00899, EC 3.4.11.1, 3.4.11.2). Catalysed by leucyl aminopeptidase: pepA (MARHY2325); aminopeptidase N: pepN (MARHY1229).
Glutathione + L-Amino acid => (5-L-Glutamyl)-L-amino acid + Cys-Gly. Glutathione + L-Amino acid <=> Cys-Gly + (5-L-Glutamyl)-L-amino acid (R01262, EC 2.3.2.2). Catalysed by gamma-glutamyltranspeptidase / glutathione hydrolase: MARHY2262.
RX + Glutathione => R-S-Glutathione. RX + Glutathione <=> Halide + R-S-Glutathione (R03522, EC 2.5.1.18). Catalysed by glutathione S-transferase: MARHY1149, MARHY1143, MARHY2872, MARHY3442, MARHY2434.
R-S-Glutathione => R-S-Cysteinylglycine + L-Glutamate. R-S-Glutathione + H2O <=> R-S-Cysteinylglycine + L-Glutamate (R03916, EC 2.3.2.2). Catalysed by gamma-glutamyltranspeptidase / glutathione hydrolase: MARHY2262.
R-S-Cysteinylglycine => S-Substituted L-cysteine + Glycine. R-S-Cysteinylglycine + H2O <=> S-Substituted L-cysteine + Glycine (R04951, EC 3.4.11.1, 3.4.11.2). Catalysed by leucyl aminopeptidase: pepA; aminopeptidase N: pepN.
Glutathione <=> Cys-Gly + 5-Oxoproline (R11861, EC 4.3.2.7). Catalysed by glutathione-specific gamma-glutamylcyclotransferase: chaC (MARHY3743).
NADP+ => NADPH. Isocitrate + NADP+ <=> 2-Oxoglutarate + CO2 + NADPH + H+ (R00267, EC 1.1.1.42). Catalysed by isocitrate dehydrogenase: idh (MARHY0078).
NADP+ => NADPH. beta-D-Glucose 6-phosphate + NADP+ <=> D-Glucono-1,5-lactone 6-phosphate + NADPH + H+ (R02736, EC 1.1.1.363, 1.1.1.49). Catalysed by glucose-6-phosphate 1-dehydrogenase: zwf (MARHY1470).
L-Ornithine => Putrescine. L-Ornithine <=> Putrescine + CO2 (R00670, EC 4.1.1.17). Catalysed by ornithine decarboxylase: MARHY0063.
Putrescine => Spermidine. S-Adenosylmethioninamine + Putrescine <=> 5'-Methylthioadenosine + Spermidine (R01920, EC 2.5.1.16). Catalysed by spermidine synthase: speE (MARHY0434).
Cadaverine => Aminopropylcadaverine. S-Adenosylmethioninamine + Cadaverine <=> 5'-Methylthioadenosine + Aminopropylcadaverine (R08359, EC 2.5.1.16). Catalysed by spermidine synthase: speE.

Name of this pathway: Glutathione metabolism - Marinobacter nauticus ATCC 49840
KEGG pathway mhc00480
Class: Metabolism > Metabolism of other amino acids

## Modules complete in this genome
Glutathione biosynthesis, glutamate => glutathione (M00118)
